AGE-RAGE signaling pathway in diabetic complications - Marmota marmota marmota (Alpine marmot)
KEGG pathway mmma04933
Organism: Marmota marmota marmota (Alpine marmot) (Eukaryotes > Animals > Mammals > Rodents)
Projected from a reference pathway through KEGG orthologs, so not all of it need apply to this organism.
Class: Human Diseases > Endocrine and metabolic disease

Interactions and regulation (reference wiring, genes placed by orthology):
- Agt activates Agtr1.
- Agtr1 indirectly activates Tgfb2/Tgfb3 and Tgfb1.
- Tgfb1 activates Tgfbr2.
- Tgfb2/Tgfb3 activates Tgfbr2.
- Tgfbr1 phosphorylates Smad2/Smad3.
- Smad2/Smad3 activates Smad4.
- Calcium cation activates Prkca group (Prkca, Prkcb, Prkcd, Prkce, Prkcz).
- Prkca group indirectly activates Mapk3/Mapk1, Mapk14 group (Mapk14, Mapk13, 107134469 [P38], 107134485 [P38], 107160230 [P38]) and Mapk8 group (Mapk8, Mapk10, Mapk9, 107144171 [JNK]) by phosphorylation.
- Prkca group indirectly activates Nox1/Cybb/Nox4.
- Mapk14 group indirectly activates Jun and Rela/Nfkb1.
- Mapk14 group indirectly activates Smad2/Smad3 by phosphorylation.
- Jun induces expression of Tgfb1, Ager, Vegfa group (Vegfa, Vegfb, Vegfc, Vegfd), 107155306 [CCL2], Serpine1, Sele, Vcam1, Icam1, Mmp2, Il1a/Il1b, Il6, Cxcl8/125611315 [IL8], Tnf, F3, Edn1 and Thbd.
- Rela/Nfkb1 induces expression of Ager, Vegfa group, 107155306 [CCL2], Serpine1, Sele, Vcam1, Icam1, Mmp2, Il1a/Il1b, Il6, Cxcl8/125611315 [IL8], Tnf, F3, Edn1 and Thbd.
- Mapk3/Mapk1 indirectly activates Jun and Rela/Nfkb1.
- Mapk3/Mapk1 indirectly activates Smad2/Smad3 by phosphorylation.
- Mapk8 group indirectly activates Jun and Rela/Nfkb1.
- [Protein]-N(epsilon)-(carboxymethyl)lysine/[Protein]-N(epsilon)-(carboxyethyl)lysine/[Protein]-pyrraline activates Ager.
- Ager activates Nox1/Cybb/Nox4 and Diaph1.
- Ager indirectly activates Plcd4 group (Plcd4, Plcd1, Plcd3, Plcb3, Plcb2, Plcb1, Plcg1, Plcg2, Plce1, 107145524 [PLCB]) and Pik3cb group (Pik3cb, Pik3ca, Pik3cd, Pik3r1, Pik3r3, Pik3r2).
- Ager activates Jak2 by phosphorylation.
- Plcd4 group activates Diacylglycerol and D-myo-Inositol 1,4,5-trisphosphate.
- Diacylglycerol activates Prkca group.
- Diaph1 indirectly activates Rac1/Cdc42.
- Rac1/Cdc42 indirectly activates Mapk8 group and Mapk14 group.
- Pik3cb group indirectly activates Akt3/Akt1/Akt2 and Casp3/107158031 [CASP3].
- Akt3/Akt1/Akt2 indirectly activates Rela/Nfkb1.
- Jak2 activates Stat3, Stat1/Stat3 and Stat5a/107150572 [STAT5B] by phosphorylation.
- Stat3 induces expression of Pim1 and Nfatc1.
- Pim1 indirectly activates Nfatc1.
- Stat5a/107150572 [STAT5B] induces expression of Ccnd1.
- Stat1/Stat3 induces expression of Col1a2/Col1a1.
- Hras/Kras/Nras indirectly activates Mapk3/Mapk1 and Mapk14 group.
- N-Acylsphingosine indirectly activates Mapk8 group and Mapk14 group.
- Mapk14 group indirectly activates Foxo1/107136379 [FOXO1] and Bax.
- Mapk14 group indirectly inhibits Bcl2.
- Bax indirectly activates Casp3/107158031 [CASP3].
- Bcl2 indirectly activates Casp3/107158031 [CASP3].
- Mapk8 group indirectly activates Foxo1/107136379 [FOXO1] and Bax.
- Mapk8 group indirectly inhibits Bcl2.
- Nos3 indirectly activates Mapk14 group and Mapk8 group.
- Ager indirectly activates Prkcb.
- Prkcb indirectly activates Mapk8 group.
- Mapk8 group indirectly activates Egr1.

Genes:
- Pik3cb (107143149): phosphatidylinositol 4,5-bisphosphate 3-kinase catalytic subunit beta isoform isoform X1 [K00922; EC 2.7.1.153]
- Pik3ca (107149519): phosphatidylinositol 4,5-bisphosphate 3-kinase catalytic subunit alpha isoform [K00922; EC 2.7.1.153]
- Pik3cd (107155522): phosphatidylinositol 4,5-bisphosphate 3-kinase catalytic subunit delta isoform isoform X1 [K00922; EC 2.7.1.153]
- Plcg1 (107138082): 1-phosphatidylinositol 4,5-bisphosphate phosphodiesterase gamma-1 [K01116; EC 3.1.4.11]
- Mmp2 (107144864): 72 kDa type IV collagenase [K01398; EC 3.4.24.24]
- Cdk4 (107140113): cyclin-dependent kinase 4 [K02089; EC 2.7.11.22]
- Bax (107151268): apoptosis regulator BAX isoform X1 [K02159]
- Bcl2 (107139463): apoptosis regulator Bcl-2 isoform X1 [K02161]
- Casp3 (107142678): caspase-3 isoform X1 [K02187; EC 3.4.22.56]
- 107158031: caspase-3-like [K02187; EC 3.4.22.56]
- Nfkb1 (107141352): nuclear factor NF-kappa-B p105 subunit isoform X1 [K02580]
- Pik3r1 (107139438): phosphatidylinositol 3-kinase regulatory subunit alpha isoform X2 [K02649]
- Pik3r3 (107141811): phosphatidylinositol 3-kinase regulatory subunit gamma [K02649]
- Pik3r2 (107145061): phosphatidylinositol 3-kinase regulatory subunit beta [K02649]
- Prkca (107158309): protein kinase C alpha type [K02677; EC 2.7.11.13]
- Hras (107157108): GTPase HRas isoform X1 [K02833]
- Tnf (107143715): tumor necrosis factor [K03156]
- F3 (107155085): coagulation factor III (tissue factor) [K03901]
- Thbd (107140439): thrombomodulin [K03907]
- Serpine1 (107147076): plasminogen activator inhibitor 1 [K03982]
- Agtr1 (107143327): type-1 angiotensin II receptor [K04166]
- Mapk3 (107146562): mitogen-activated protein kinase 3 [K04371; EC 2.7.11.24]
- Mapk1 (107154676): mitogen-activated protein kinase 1 [K04371; EC 2.7.11.24]
- Il1a (107154163): interleukin-1 alpha [K04383]
- Tgfbr2 (107145534): TGF-beta receptor type-2 isoform X1 [K04388; EC 2.7.11.30]
- Rac1 (107155970): ras-related C3 botulinum toxin substrate 1 isoform X2 [K04392]
- Cdc42 (107142153): cell division control protein 42 homolog isoform X2 [K04393]
- 107144171: LOW QUALITY PROTEIN: mitogen-activated protein kinase 8-like [K04440; EC 2.7.11.24]
- Mapk8 (107153372): mitogen-activated protein kinase 8 isoform X1 [K04440; EC 2.7.11.24]
- Mapk10 (107153644): mitogen-activated protein kinase 10 isoform X1 [K04440; EC 2.7.11.24]
- Mapk9 (107159793): mitogen-activated protein kinase 9 isoform X1 [K04440; EC 2.7.11.24]
- 107134469: mitogen-activated protein kinase 12 isoform X1 [K04441; EC 2.7.11.24]
- 107134485: mitogen-activated protein kinase 11 [K04441; EC 2.7.11.24]
- Mapk14 (107143838): mitogen-activated protein kinase 14 isoform X1 [K04441; EC 2.7.11.24]
- Mapk13 (107143841): mitogen-activated protein kinase 13 isoform X3 [K04441; EC 2.7.11.24]
- 107160230: mitogen-activated protein kinase 12-like isoform X1 [K04441; EC 2.7.11.24]
- Nfatc1 (107153998): nuclear factor of activated T-cells, cytoplasmic 1 isoform X5 [K04446]
- Jak2 (107148240): tyrosine-protein kinase JAK2 isoform X1 [K04447; EC 2.7.10.2]
- Jun (107141712): transcription factor Jun [K04448]
- Akt3 (107140468): RAC-gamma serine/threonine-protein kinase isoform X2 [K04456; EC 2.7.11.1]
- Akt1 (107151082): RAC-alpha serine/threonine-protein kinase isoform X1 [K04456; EC 2.7.11.1]
- Akt2 (107151462): RAC-beta serine/threonine-protein kinase isoform X1 [K04456; EC 2.7.11.1]
- Smad2 (107139517): mothers against decapentaplegic homolog 2 isoform X1 [K04500]
- Smad4 (107139501): mothers against decapentaplegic homolog 4 isoform X1 [K04501]
- Ccnd1 (107156886): G1/S-specific cyclin-D1 [K04503]
- Il1b (107154164): interleukin-1 beta [K04519]
- Tgfbr1 (107147762): TGF-beta receptor type-1 isoform X2 [K04674; EC 2.7.11.30]
- Stat3 (107150570): signal transducer and activator of transcription 3 isoform X1 [K04692]
- Pim1 (107143864): serine/threonine-protein kinase pim-1 [K04702; EC 2.7.11.1]
- Rela (107156942): transcription factor p65 [K04735]
- Il6 (107146026): interleukin-6 [K05405]
- Vegfa (107143955): vascular endothelial growth factor A isoform X1 [K05448]
- Vegfc (107142701): vascular endothelial growth factor C [K05449]
- Vegfd (107144245): vascular endothelial growth factor D [K05449]
- Fn1 (107138669): fibronectin isoform X3 [K05717]
- Diaph1 (107142107): diaphanous 1 [K05740]
- Plcd4 (107138699): 1-phosphatidylinositol 4,5-bisphosphate phosphodiesterase delta-4 isoform X1 [K05857; EC 3.1.4.11]
- Plcd1 (107145501): 1-phosphatidylinositol 4,5-bisphosphate phosphodiesterase delta-1 isoform X1 [K05857; EC 3.1.4.11]
- Plcd3 (107150677): 1-phosphatidylinositol 4,5-bisphosphate phosphodiesterase delta-3 isoform X1 [K05857; EC 3.1.4.11]
- Plcb3 (107135966): 1-phosphatidylinositol 4,5-bisphosphate phosphodiesterase beta-3 isoform X1 [K05858; EC 3.1.4.11]
- Plcb2 (107138232): 1-phosphatidylinositol 4,5-bisphosphate phosphodiesterase beta-2 isoform X1 [K05858; EC 3.1.4.11]
- Plcb1 (107145453): 1-phosphatidylinositol 4,5-bisphosphate phosphodiesterase beta-1 [K05858; EC 3.1.4.11]
- 107145524: 1-phosphatidylinositol 4,5-bisphosphate phosphodiesterase beta-4 isoform X3 [K05858; EC 3.1.4.11]
- Plcg2 (107150868): 1-phosphatidylinositol 4,5-bisphosphate phosphodiesterase gamma-2 isoform X2 [K05859; EC 3.1.4.11]
- Plce1 (107154413): 1-phosphatidylinositol 4,5-bisphosphate phosphodiesterase epsilon-1 isoform X1 [K05860; EC 3.1.4.11]
- Prkcd (107149626): protein kinase C delta type isoform X4 [K06068; EC 2.7.11.13]
- Col1a2 (107144457): collagen type I alpha [K06236]
- Col1a1 (107150457): collagen type I alpha [K06236]
- Col4a3 (107138412): collagen alpha-3(IV) chain isoform X1 [K06237]
- Col4a4 (107138754): collagen alpha-4(IV) chain isoform X1 [K06237]
- Col4a2 (107140898): collagen alpha-2(IV) chain isoform X1 [K06237]
- Col4a1 (107140899): collagen alpha-1(IV) chain isoform X1 [K06237]
- Col4a5 (107152443): collagen alpha-5(IV) chain [K06237]
- Col4a6 (107152445): collagen alpha-6(IV) chain [K06237]
- Icam1 (107145172): intercellular adhesion molecule 1 [K06490]
- Sele (107147240): selectin, endothelial cell [K06494]
- Vcam1 (107156552): vascular cell adhesion molecule 1 [K06527]
- Cdkn1b (107152676): cyclin-dependent kinase inhibitor 1B [K06624]
- 107136379: forkhead box protein O1 [K07201]
- Foxo1 (107140789): forkhead box protein O1 [K07201]
- Kras (107152729): GTPase KRas isoform X1 [K07827]
- Nras (107156178): GTPase NRas [K07828]
- Nox1 (107156226): NADPH oxidase 1 [K08008]
- Egr1 (107141334): early growth response protein 1 [K09203]
- Agt (107157900): angiotensinogen [K09821]
- Cxcl8 (107158812): interleukin-8 [K10030]
- 125611315: C-X-C motif chemokine 15-like [K10030]
- Stat1 (107138551): signal transducer and activator of transcription 1-alpha/beta isoform X1 [K11220]
- Stat5a (107150571): signal transducer and activator of transcription 5A isoform X1 [K11223]
- 107150572: signal transducer and activator of transcription 5B isoform X1 [K11224]
- Nos3 (107148937): nitric oxide synthase, endothelial [K13242; EC 1.14.13.39]
- Tgfb1 (107151630): transforming growth factor beta-1 proprotein [K13375]
- Tgfb2 (107140543): transforming growth factor beta-2 proprotein isoform X2 [K13376]
- Tgfb3 (107149439): transforming growth factor beta-3 proprotein [K13377]
- 107155306: C-C motif chemokine 2 [K14624]
- Edn1 (107149254): endothelin-1 [K16366]
- Vegfb (107135964): vascular endothelial growth factor B isoform X2 [K16858]
- Prkce (107137311): protein kinase C epsilon type isoform X1 [K18050; EC 2.7.11.13]
- Prkcz (107155579): protein kinase C zeta type isoform X3 [K18952; EC 2.7.11.13]
- Prkcb (107146552): protein kinase C beta type isoform X1 [K19662; EC 2.7.11.13]
- Col3a1 (107138534): collagen type III alpha [K19720]
- Ager (107143760): advanced glycosylation end product-specific receptor isoform X1 [K19722]
- Cybb (107144192): LOW QUALITY PROTEIN: cytochrome b-245 heavy chain [K21421; EC 1.-.-.-]
- Nox4 (107135438): NADPH oxidase 4 isoform X1 [K21423; EC 1.6.3.-]
- Smad3 (107137992): mothers against decapentaplegic homolog 3 isoform X2 [K23605]
